Organism: Panicum virgatum
Source: PlantRegMap (part 1 of 3)

Genes with the motif in their promoter (3789):
Pavir.1KG196000 Pavir.4NG215300 Pavir.2KG144300 Pavir.9KG363900 Pavir.9KG132600 Pavir.3KG010200 Pavir.5NG070100 Pavir.9KG268500 Pavir.7NG055700 Pavir.3NG030800 Pavir.7KG038500 Pavir.3KG201800 Pavir.1NG072200 Pavir.7KG061600 Pavir.2NG373000 Pavir.1NG420700 Pavir.5NG126300 Pavir.1KG500600 Pavir.7KG359700 Pavir.8NG142300 Pavir.3KG562000 Pavir.2KG040500 Pavir.3NG040600 Pavir.4KG029100 Pavir.6NG292300
Pavir.4NG000400 Pavir.9NG748700 Pavir.4NG117200 Pavir.6KG108700 Pavir.1NG244300 Pavir.2KG319200 Pavir.2KG530900 Pavir.8NG328700 Pavir.8NG054200 Pavir.3KG018500 Pavir.1KG380200 Pavir.1KG149900 Pavir.9KG578100 Pavir.7NG126400 Pavir.9NG475000 Pavir.2KG554200 Pavir.9KG375500 Pavir.3NG020100 Pavir.5KG443900 Pavir.8KG011600 Pavir.8NG036500 Pavir.9KG278300 Pavir.2NG374000 Pavir.9KG227100 Pavir.9KG382900
Pavir.J784300 Pavir.9KG226600 Pavir.5KG149300 Pavir.1NG495100 Pavir.5NG121400 Pavir.9KG221500 Pavir.5NG131300 Pavir.3KG121000 Pavir.7NG175700 Pavir.4KG400200 Pavir.9NG073100 Pavir.5KG670100 Pavir.5NG509100 Pavir.1NG457200 Pavir.6KG145200 Pavir.6NG049400 Pavir.3KG540600 Pavir.8KG171200 Pavir.J530600 Pavir.3NG122100 Pavir.J206400 Pavir.3KG502600 Pavir.1NG030000 Pavir.4NG035200 Pavir.9NG253800
Pavir.5KG273700 Pavir.7KG125300 Pavir.5KG375000 Pavir.1KG536700 Pavir.7NG222200 Pavir.9NG678300 Pavir.2NG030900 Pavir.3KG031600 Pavir.6NG282100 Pavir.3KG421300 Pavir.4KG297500 Pavir.5KG775600 Pavir.6KG386700 Pavir.9KG329300 Pavir.8KG262800 Pavir.7NG097100 Pavir.J717900 Pavir.8KG301000 Pavir.5KG340100 Pavir.J392700 Pavir.8NG192000 Pavir.1NG243300 Pavir.J107100 Pavir.1NG043500 Pavir.5NG501000
Pavir.J643100 Pavir.5NG535400 Pavir.8NG293800 Pavir.1NG177300 Pavir.2NG359600 Pavir.3KG313800 Pavir.5NG181000 Pavir.9KG332400 Pavir.5KG106700 Pavir.9NG210300 Pavir.3NG002000 Pavir.7KG393700 Pavir.6KG335300 Pavir.1KG221800 Pavir.1NG555300 Pavir.1NG266100 Pavir.9KG457500 Pavir.2NG348600 Pavir.2KG446500 Pavir.3KG126400 Pavir.1KG125900 Pavir.3KG284100 Pavir.8KG097800 Pavir.9NG777700 Pavir.3KG327600
Pavir.7KG276200 Pavir.3KG206100 Pavir.1KG375000 Pavir.8NG113500 Pavir.3KG332000 Pavir.4NG248500 Pavir.2NG114500 Pavir.2NG242700 Pavir.5NG189700 Pavir.9NG811600 Pavir.2NG432000 Pavir.5KG297800 Pavir.2KG489700 Pavir.1NG242600 Pavir.6NG108900 Pavir.J616800 Pavir.8NG026400 Pavir.5KG688100 Pavir.J284300 Pavir.3KG076400 Pavir.1NG438800 Pavir.5NG263900 Pavir.5KG665500 Pavir.5NG260600 Pavir.J678400
Pavir.2NG317200 Pavir.8KG300900 Pavir.2NG209900 Pavir.7NG132400 Pavir.7KG300200 Pavir.2NG076000 Pavir.8NG280100 Pavir.8KG306600 Pavir.4NG273300 Pavir.8NG148100 Pavir.5KG776900 Pavir.8KG227300 Pavir.2NG351300 Pavir.1NG130200 Pavir.4NG305300 Pavir.2NG187900 Pavir.3NG087500 Pavir.1KG263600 Pavir.1KG236000 Pavir.9NG235700 Pavir.9NG694300 Pavir.2KG569800 Pavir.9KG425000 Pavir.8NG077100 Pavir.4KG184700
Pavir.1NG155300 Pavir.6KG289800 Pavir.7KG290500 Pavir.3NG305100 Pavir.3KG114700 Pavir.4KG224200 Pavir.2NG139200 Pavir.9NG165500 Pavir.5NG622800 Pavir.5NG533100 Pavir.2NG137000 Pavir.5NG410800 Pavir.6KG057300 Pavir.4KG144900 Pavir.5NG061700 Pavir.2NG370100 Pavir.6KG385900 Pavir.1KG388500 Pavir.1NG352800 Pavir.4KG103300 Pavir.6KG412000 Pavir.3NG063100 Pavir.8KG159800 Pavir.2NG136400 Pavir.9KG354100
Pavir.5KG685300 Pavir.J108600 Pavir.2NG030100 Pavir.9KG636000 Pavir.4KG183900 Pavir.2KG424400 Pavir.2KG038700 Pavir.5KG690800 Pavir.7NG240600 Pavir.8KG050100 Pavir.1KG202500 Pavir.5KG117400 Pavir.4NG080800 Pavir.6NG021900 Pavir.7NG010300 Pavir.6NG354900 Pavir.1NG509500 Pavir.5KG059400 Pavir.8KG199000 Pavir.4KG095300 Pavir.6NG128300 Pavir.5KG361700 Pavir.4NG244400 Pavir.6KG017500 Pavir.1NG030900
Pavir.9NG106400 Pavir.1NG473300 Pavir.1KG195000 Pavir.6NG163000 Pavir.7NG305100 Pavir.5KG465100 Pavir.7KG386900 Pavir.3NG046700 Pavir.2NG454800 Pavir.8KG249600 Pavir.5KG117500 Pavir.8KG113500 Pavir.9NG173100 Pavir.1KG105000 Pavir.6NG364500 Pavir.4NG315500 Pavir.6NG368800 Pavir.4NG056600 Pavir.6KG047000 Pavir.5KG438300 Pavir.3NG289500 Pavir.3KG509000 Pavir.6KG262300 Pavir.J769300 Pavir.5NG482800
Pavir.7NG369200 Pavir.9NG037500 Pavir.3KG231500 Pavir.6NG231200 Pavir.4NG164700 Pavir.1NG493500 Pavir.9NG739700 Pavir.5NG505000 Pavir.4KG048300 Pavir.6KG195800 Pavir.J294700 Pavir.9KG316600 Pavir.6KG112800 Pavir.3KG049800 Pavir.8KG389700 Pavir.1KG083700 Pavir.6KG250900 Pavir.1KG405400 Pavir.2KG417800 Pavir.J776400 Pavir.J060800 Pavir.5KG472800 Pavir.J284200 Pavir.8NG232000 Pavir.7NG117500
Pavir.3KG164600 Pavir.6KG272600 Pavir.8KG042900 Pavir.1KG062100 Pavir.6NG230200 Pavir.7KG173000 Pavir.1KG246400 Pavir.1KG392900 Pavir.J077900 Pavir.1KG303500 Pavir.9KG497000 Pavir.1KG084000 Pavir.2KG420100 Pavir.2NG236400 Pavir.J100500 Pavir.5KG592800 Pavir.J323500 Pavir.5NG621800 Pavir.7NG052000 Pavir.6KG168300 Pavir.8NG262300 Pavir.3NG032300 Pavir.7NG392100 Pavir.6NG307000 Pavir.8KG269000
Pavir.5NG488000 Pavir.5KG242200 Pavir.9KG107400 Pavir.8NG148400 Pavir.8KG056300 Pavir.7NG254000 Pavir.1KG096000 Pavir.4KG012200 Pavir.5KG191400 Pavir.J090900 Pavir.4KG294900 Pavir.3KG313300 Pavir.1NG280600 Pavir.1NG262400 Pavir.2NG633000 Pavir.9NG386000 Pavir.8NG304400 Pavir.6NG193200 Pavir.2KG100700 Pavir.1NG484400 Pavir.5KG726200 Pavir.J511500 Pavir.9KG111300 Pavir.1NG136900 Pavir.5KG344900
Pavir.9NG303600 Pavir.7KG390600 Pavir.9KG431100 Pavir.7NG088600 Pavir.2NG004000 Pavir.J385900 Pavir.8NG193200 Pavir.8KG345900 Pavir.9KG635300 Pavir.3NG230900 Pavir.9NG788700 Pavir.5KG389300 Pavir.4NG100600 Pavir.7NG275300 Pavir.2KG291600 Pavir.J106800 Pavir.3NG139100 Pavir.9KG121400 Pavir.3KG460200 Pavir.8NG268400 Pavir.9KG259000 Pavir.1NG270000 Pavir.1NG320300 Pavir.9KG166900 Pavir.3KG377400
Pavir.1KG203800 Pavir.7KG210300 Pavir.9KG164200 Pavir.9NG730600 Pavir.3KG507300 Pavir.9KG442300 Pavir.2NG630700 Pavir.3KG502400 Pavir.2KG037400 Pavir.6KG400700 Pavir.5KG039000 Pavir.6NG051600 Pavir.9NG386100 Pavir.1NG296800 Pavir.3NG263000 Pavir.5KG514800 Pavir.8KG303900 Pavir.9KG540700 Pavir.5NG262200 Pavir.7KG271100 Pavir.2NG056900 Pavir.9KG234600 Pavir.3NG113700 Pavir.6KG160500 Pavir.1NG316800
Pavir.9KG449400 Pavir.3KG497400 Pavir.2KG278500 Pavir.2NG115700 Pavir.3KG166800 Pavir.1NG451000 Pavir.2NG507000 Pavir.3KG080100 Pavir.8NG094300 Pavir.9KG231300 Pavir.9NG515600 Pavir.7KG142800 Pavir.3KG457200 Pavir.8NG307700 Pavir.1KG191900 Pavir.5NG344800 Pavir.J489000 Pavir.2NG231400 Pavir.J409800 Pavir.8NG176600 Pavir.7KG063300 Pavir.3KG212600 Pavir.4NG199400 Pavir.5NG155900 Pavir.9KG222900
Pavir.J472500 Pavir.8NG343900 Pavir.7NG013400 Pavir.5KG747400 Pavir.5NG413500 Pavir.9KG338600 Pavir.7NG374900 Pavir.3KG551000 Pavir.2KG111800 Pavir.3KG564700 Pavir.4KG307600 Pavir.8KG144000 Pavir.1KG077100 Pavir.4KG037300 Pavir.2KG039400 Pavir.8KG325400 Pavir.9KG116500 Pavir.1NG309000 Pavir.9NG848300 Pavir.9KG234200 Pavir.8KG383800 Pavir.9NG610800 Pavir.9KG204300 Pavir.7NG381600 Pavir.9NG845600
Pavir.1NG203700 Pavir.5NG343200 Pavir.2NG477400 Pavir.7KG415900 Pavir.2KG528500 Pavir.6KG084300 Pavir.2KG451500 Pavir.9KG191500 Pavir.2NG250300 Pavir.3KG017800 Pavir.6KG153100 Pavir.1KG221700 Pavir.7KG192600 Pavir.5NG081700 Pavir.9KG491300 Pavir.1KG078800 Pavir.3NG266000 Pavir.8NG266600 Pavir.3KG382100 Pavir.7KG005100 Pavir.3KG041000 Pavir.3KG137800 Pavir.6NG104100 Pavir.1NG038400 Pavir.4NG285800
Pavir.3KG284300 Pavir.5NG131100 Pavir.9NG622300 Pavir.J598400 Pavir.9NG710800 Pavir.6KG084400 Pavir.J116900 Pavir.4NG164400 Pavir.4NG289100 Pavir.3KG073100 Pavir.9NG076100 Pavir.7KG158400 Pavir.3KG391900 Pavir.8NG292100 Pavir.4KG381400 Pavir.8KG321200 Pavir.9KG387100 Pavir.6NG354500 Pavir.9NG580800 Pavir.1KG265400 Pavir.J102900 Pavir.9KG063800 Pavir.2NG167700 Pavir.7NG418700 Pavir.2KG396600
Pavir.J082800 Pavir.4KG137200 Pavir.2NG651400 Pavir.J416400 Pavir.6NG287900 Pavir.8NG306900 Pavir.5KG378200 Pavir.1NG526500 Pavir.8KG350800 Pavir.8KG213400 Pavir.8NG027300 Pavir.7NG417100 Pavir.9KG308400 Pavir.1NG335800 Pavir.8NG027100 Pavir.2KG579600 Pavir.1KG550600 Pavir.5KG070200 Pavir.6KG276200 Pavir.9KG373500 Pavir.7KG365400 Pavir.4KG172000 Pavir.3NG266600 Pavir.4NG243100 Pavir.2NG524400
Pavir.2KG450800 Pavir.9NG633300 Pavir.1KG125200 Pavir.5KG732900 Pavir.3NG091200 Pavir.J765700 Pavir.1KG440100 Pavir.5NG517600 Pavir.7NG340900 Pavir.5NG482600 Pavir.6NG122600 Pavir.J625000 Pavir.6NG192400 Pavir.9KG561300 Pavir.2NG282200 Pavir.4KG150200 Pavir.4NG116800 Pavir.6KG363500 Pavir.3NG328100 Pavir.J638400 Pavir.7NG180100 Pavir.3NG039000 Pavir.7NG255000 Pavir.8NG041800 Pavir.3NG188100
Pavir.2NG364200 Pavir.1NG057600 Pavir.9KG640100 Pavir.1KG110500 Pavir.3KG480600 Pavir.1KG413300 Pavir.8NG101400 Pavir.9NG610900 Pavir.4NG174400 Pavir.4NG332800 Pavir.2NG620800 Pavir.3KG523200 Pavir.7KG110400 Pavir.9NG097100 Pavir.4KG111000 Pavir.9KG271100 Pavir.5KG002300 Pavir.7NG300800 Pavir.2KG393800 Pavir.4KG058700 Pavir.5NG140800 Pavir.2KG199100 Pavir.5KG601100 Pavir.9NG317700 Pavir.5KG506500
Pavir.3KG147400 Pavir.1KG134400 Pavir.5KG727900 Pavir.2NG541100 Pavir.5NG069300 Pavir.9NG120800 Pavir.7NG285300 Pavir.J388300 Pavir.1NG269200 Pavir.9NG102500 Pavir.1KG365300 Pavir.7KG145900 Pavir.6NG100900 Pavir.2NG187300 Pavir.7KG184800 Pavir.1KG519200 Pavir.2NG344700 Pavir.1KG505000 Pavir.3NG196700 Pavir.3KG525200 Pavir.6KG369800 Pavir.4NG253800 Pavir.3NG017500 Pavir.5NG050600 Pavir.9KG155500
Pavir.4NG047400 Pavir.1KG327200 Pavir.5KG158600 Pavir.2KG566300 Pavir.5KG070100 Pavir.5KG579200 Pavir.7NG070400 Pavir.4NG029500 Pavir.1NG456400 Pavir.9NG724200 Pavir.1NG419700 Pavir.1NG399800 Pavir.2NG294400 Pavir.2KG151200 Pavir.5KG383400 Pavir.3KG064500 Pavir.2NG086400 Pavir.J054700 Pavir.5KG610900 Pavir.6KG332500 Pavir.7KG152400 Pavir.J476400 Pavir.5NG491800 Pavir.2NG166900 Pavir.9NG485400
Pavir.9NG336900 Pavir.J362600 Pavir.7KG432300 Pavir.9NG152400 Pavir.8KG034000 Pavir.7NG271700 Pavir.9KG052600 Pavir.9NG437800 Pavir.1NG069200 Pavir.8KG352800 Pavir.5NG036600 Pavir.6KG299400 Pavir.4NG001500 Pavir.5KG294500 Pavir.2NG102800 Pavir.1NG107700 Pavir.9NG308700 Pavir.7KG283200 Pavir.4NG097800 Pavir.1NG363700 Pavir.9KG500600 Pavir.9KG168400 Pavir.J676000 Pavir.7NG029900 Pavir.5KG540900
Pavir.7KG286900 Pavir.6KG253600 Pavir.J175400 Pavir.J373600 Pavir.7KG150100 Pavir.6NG014800 Pavir.2NG136900 Pavir.7NG325700 Pavir.4NG081100 Pavir.J617400 Pavir.6NG007200 Pavir.9NG124100 Pavir.9NG166600 Pavir.9KG468700 Pavir.5KG598400 Pavir.J059300 Pavir.1KG155200 Pavir.5KG446300 Pavir.9NG609500 Pavir.5KG681000 Pavir.1NG391100 Pavir.5KG765800 Pavir.9NG029300 Pavir.2NG531800 Pavir.8KG029800
Pavir.4NG212300 Pavir.5KG033400 Pavir.2KG105700 Pavir.9NG618100 Pavir.9KG291700 Pavir.9NG532600 Pavir.7NG288600 Pavir.5KG475500 Pavir.2NG279600 Pavir.7NG025400 Pavir.7NG269200 Pavir.2KG518600 Pavir.6KG143900 Pavir.J197800 Pavir.3NG139500 Pavir.7KG350200 Pavir.4KG398000 Pavir.6NG066500 Pavir.4KG099800 Pavir.5NG571700 Pavir.3KG333400 Pavir.5NG614200 Pavir.6NG103700 Pavir.7KG385300 Pavir.3KG543700
Pavir.3KG066300 Pavir.2KG407200 Pavir.7NG073200 Pavir.3NG312200 Pavir.3KG300600 Pavir.5KG121100 Pavir.4KG133400 Pavir.9KG201800 Pavir.8KG356700 Pavir.3NG052500 Pavir.5NG613500 Pavir.6NG275800 Pavir.5NG439200 Pavir.3KG532300 Pavir.5NG126400 Pavir.J517000 Pavir.5KG211200 Pavir.5NG064900 Pavir.8KG366500 Pavir.7KG262200 Pavir.2NG372200 Pavir.1NG112800 Pavir.4KG134400 Pavir.3NG102000 Pavir.2KG018100
Pavir.J573400 Pavir.2NG046100 Pavir.6KG083900 Pavir.3NG086000 Pavir.4KG326000 Pavir.1KG251000 Pavir.8KG158700 Pavir.8NG231000 Pavir.6KG406000 Pavir.9KG067700 Pavir.4NG006800 Pavir.5NG192900 Pavir.1NG329700 Pavir.9NG313000 Pavir.6NG144900 Pavir.3KG462000 Pavir.9NG237500 Pavir.7KG363000 Pavir.J580100 Pavir.9NG443400 Pavir.J572600 Pavir.5NG648200 Pavir.3KG452400 Pavir.5NG078300 Pavir.3KG469000
Pavir.9NG488900 Pavir.1NG161300 Pavir.J033600 Pavir.1NG091900 Pavir.8NG318900 Pavir.5KG598300 Pavir.4KG033600 Pavir.5NG174400 Pavir.2KG216800 Pavir.1KG151900 Pavir.8KG086100 Pavir.J106900 Pavir.2KG503700 Pavir.3KG142100 Pavir.7KG286300 Pavir.9NG486800 Pavir.9NG652900 Pavir.6KG184900 Pavir.5KG079300 Pavir.9KG179700 Pavir.J181000 Pavir.2NG129000 Pavir.9NG801500 Pavir.4KG024200 Pavir.5KG072700
Pavir.2NG114300 Pavir.7NG283800 Pavir.2NG526300 Pavir.5NG378700 Pavir.4KG097300 Pavir.9KG138900 Pavir.2NG177800 Pavir.3KG426900 Pavir.1KG162400 Pavir.3NG080100 Pavir.3KG172200 Pavir.J405600 Pavir.1KG554900 Pavir.6KG077800 Pavir.1KG291700 Pavir.9KG366500 Pavir.3KG542600 Pavir.8KG281400 Pavir.9NG296500 Pavir.6NG275600 Pavir.4NG211000 Pavir.9NG103900 Pavir.5KG327300 Pavir.8KG356400 Pavir.9NG508900
Pavir.5KG044700 Pavir.7NG164200 Pavir.9KG468400 Pavir.5KG435100 Pavir.3NG216300 Pavir.3KG474200 Pavir.1KG395000 Pavir.J292100 Pavir.3KG041100 Pavir.9NG147400 Pavir.2KG188900 Pavir.6NG164600 Pavir.2KG373200 Pavir.3KG244100 Pavir.7KG020800 Pavir.2NG009100 Pavir.J462500 Pavir.4NG314700 Pavir.6NG132300 Pavir.8NG209600 Pavir.2NG230500 Pavir.9KG473000 Pavir.9NG298100 Pavir.2KG006800 Pavir.8NG063600
Pavir.6NG074900 Pavir.3NG269800 Pavir.5NG459900 Pavir.5NG022900 Pavir.2KG440700 Pavir.7KG369000 Pavir.7NG082000 Pavir.5KG283100 Pavir.7KG262800 Pavir.9NG164600 Pavir.9KG090800 Pavir.9NG443200 Pavir.6KG084500 Pavir.1NG100700 Pavir.3NG079300 Pavir.1NG189300 Pavir.8KG210100 Pavir.8KG195800 Pavir.3KG046400 Pavir.J103400 Pavir.2NG482000 Pavir.9KG394300 Pavir.1KG493100 Pavir.2NG587300 Pavir.J104700
Pavir.4KG390600 Pavir.5KG370700 Pavir.4NG150900 Pavir.3NG135300 Pavir.7KG349700 Pavir.6NG046800 Pavir.7NG127200 Pavir.3KG537200 Pavir.9KG227800 Pavir.6KG398000 Pavir.9KG337500 Pavir.8KG011300 Pavir.9NG423100 Pavir.1NG143000 Pavir.9NG518800 Pavir.7NG372700 Pavir.8KG354000 Pavir.8KG134700 Pavir.9NG083600 Pavir.J716300 Pavir.2KG391800 Pavir.6KG397600 Pavir.J146500 Pavir.7KG044400 Pavir.J259200
Pavir.9NG518100 Pavir.9KG131600 Pavir.1KG441700 Pavir.J738900 Pavir.2KG172200 Pavir.J052200 Pavir.5KG769200 Pavir.1KG015000 Pavir.5NG165500 Pavir.7NG198700 Pavir.3NG126200 Pavir.5NG576000 Pavir.9KG365700 Pavir.1KG002900 Pavir.J588800 Pavir.7KG378700 Pavir.1KG159400 Pavir.6KG216700 Pavir.7KG125100 Pavir.3NG144800 Pavir.9KG084100 Pavir.7NG267500 Pavir.9NG087300 Pavir.2NG251000 Pavir.3KG317900
Pavir.3NG238600 Pavir.9NG836300 Pavir.6KG312400 Pavir.6KG294000 Pavir.4KG133000 Pavir.J572000 Pavir.1KG250000 Pavir.2KG457300 Pavir.5NG296500 Pavir.9NG356700 Pavir.9NG800500 Pavir.3NG249300 Pavir.9NG603300 Pavir.9KG477200 Pavir.8NG070900 Pavir.5KG729700 Pavir.9NG845300 Pavir.9KG119600 Pavir.J393600 Pavir.7KG317500 Pavir.6KG178400 Pavir.2NG529100 Pavir.5NG471100 Pavir.9NG081700 Pavir.2NG166100
Pavir.8KG207800 Pavir.7NG421900 Pavir.8NG116200 Pavir.2KG130900 Pavir.6KG002600 Pavir.3KG571400 Pavir.2NG363900 Pavir.9NG403600 Pavir.5NG422500 Pavir.4NG009900 Pavir.9NG268400 Pavir.5KG604000 Pavir.6KG398700 Pavir.3NG242800 Pavir.3KG379100 Pavir.9NG417800 Pavir.8NG284600 Pavir.6NG205600 Pavir.6KG310900 Pavir.5KG381600 Pavir.7KG055700 Pavir.9KG513900 Pavir.5NG092900 Pavir.1KG161400 Pavir.5KG718600
Pavir.6NG207000 Pavir.3KG216000 Pavir.J415200 Pavir.2NG272100 Pavir.7KG159200 Pavir.9NG446400 Pavir.6NG366100 Pavir.9NG584000 Pavir.5KG331800 Pavir.2KG240500 Pavir.1KG047000 Pavir.5KG002200 Pavir.5NG606200 Pavir.3KG252400 Pavir.9NG561700 Pavir.9NG755800 Pavir.1NG049900 Pavir.4NG019200 Pavir.2KG439400 Pavir.J239700 Pavir.9KG654100 Pavir.4NG052900 Pavir.7NG019800 Pavir.9NG125100 Pavir.9NG326800
Pavir.3NG297900 Pavir.1NG484900 Pavir.9KG133300 Pavir.9NG054000 Pavir.5NG365700 Pavir.5NG317100 Pavir.3KG322500 Pavir.1KG444300 Pavir.9KG617300 Pavir.1KG512800 Pavir.6NG214900 Pavir.2NG476800 Pavir.5NG324400 Pavir.4KG108900 Pavir.8KG230000 Pavir.3NG295900 Pavir.7NG407600 Pavir.6NG318600 Pavir.7KG207900 Pavir.8NG315700 Pavir.5NG614400 Pavir.9NG815500 Pavir.1KG503200 Pavir.J181100 Pavir.3KG305200
Pavir.8KG234200 Pavir.3KG367500 Pavir.5KG621300 Pavir.1NG410900 Pavir.4NG168700 Pavir.7KG402700 Pavir.2NG265200 Pavir.7NG158700 Pavir.7KG205000 Pavir.3KG149100 Pavir.1KG168100 Pavir.1KG485000 Pavir.1NG036500 Pavir.5KG022800 Pavir.4KG236500 Pavir.2KG428900 Pavir.9KG036300 Pavir.J280100 Pavir.9KG289100 Pavir.4KG059300 Pavir.8KG134800 Pavir.1KG150500 Pavir.3KG510900 Pavir.8NG005200 Pavir.4KG148400
Pavir.7NG005800 Pavir.2NG518000 Pavir.2NG146700 Pavir.8KG106800 Pavir.7NG411500 Pavir.5KG441400 Pavir.7KG168800 Pavir.9KG437700 Pavir.1KG142500 Pavir.1NG042800 Pavir.7NG253100 Pavir.1KG536600 Pavir.3KG056700 Pavir.6NG179200 Pavir.9KG215800 Pavir.3KG527500 Pavir.6KG313900 Pavir.9KG048700 Pavir.9NG485500 Pavir.5NG119700 Pavir.9NG698500 Pavir.3NG113300 Pavir.3NG280800 Pavir.9NG820700 Pavir.2NG095300
Pavir.5NG131600 Pavir.5NG538100 Pavir.7NG008500 Pavir.5KG571200 Pavir.8KG294700 Pavir.5KG540200 Pavir.2KG162600 Pavir.6KG172200 Pavir.5KG592100 Pavir.9NG276500 Pavir.9KG128300 Pavir.7KG125000 Pavir.2KG558500 Pavir.5NG074100 Pavir.J436300 Pavir.2NG054900 Pavir.9KG081700 Pavir.2NG614500 Pavir.9KG042400 Pavir.2NG618000 Pavir.7KG022000 Pavir.5NG233200 Pavir.1KG407600 Pavir.6KG308500 Pavir.5NG317200
Pavir.5NG407000 Pavir.8NG275600 Pavir.3NG072600 Pavir.2NG503600 Pavir.2KG267300 Pavir.2NG228900 Pavir.5NG081100 Pavir.5NG368200 Pavir.5KG622300 Pavir.8NG273700 Pavir.9KG360700 Pavir.8NG132300 Pavir.2NG071400 Pavir.1KG191500 Pavir.3KG143700 Pavir.2NG213900 Pavir.1KG105700 Pavir.1KG192700 Pavir.5NG015700 Pavir.8KG059900 Pavir.2NG327400 Pavir.6KG280900 Pavir.9KG044300 Pavir.J644300 Pavir.4NG008500
Pavir.2NG169700 Pavir.7NG076000 Pavir.3KG448900 Pavir.1NG392000 Pavir.9NG576300 Pavir.4KG204500 Pavir.9KG238800 Pavir.8KG024600 Pavir.9KG211600 Pavir.5KG020800 Pavir.2NG566800 Pavir.5KG277100 Pavir.4KG060900 Pavir.7KG286200 Pavir.J481300 Pavir.5KG466800 Pavir.7KG168400 Pavir.7NG125200 Pavir.9NG785300 Pavir.7NG446600 Pavir.4KG026200 Pavir.7KG222000 Pavir.6KG139300 Pavir.4NG303300 Pavir.J241800
Pavir.3KG552500 Pavir.6KG271400 Pavir.7NG443800 Pavir.9NG089300 Pavir.5NG621700 Pavir.9KG569000 Pavir.3KG563000 Pavir.1NG265000 Pavir.7KG027500 Pavir.3NG033300 Pavir.9KG088100 Pavir.5NG211700 Pavir.1KG072000 Pavir.1NG407800 Pavir.8KG243300 Pavir.4KG294500 Pavir.9KG409800 Pavir.8NG262600 Pavir.2KG311400 Pavir.3KG078200 Pavir.7KG269100 Pavir.7NG188200 Pavir.6NG333500 Pavir.6NG096800 Pavir.9NG755000
Pavir.5KG449400 Pavir.9NG202100 Pavir.6KG185300 Pavir.5NG628900 Pavir.9NG072100 Pavir.1NG121100 Pavir.3KG062800 Pavir.J333100 Pavir.9NG670200 Pavir.4NG094400 Pavir.4KG368300 Pavir.5KG397400 Pavir.4KG312300 Pavir.7KG252600 Pavir.3KG132300 Pavir.9KG517300 Pavir.6NG231400 Pavir.8KG001200 Pavir.9KG343600 Pavir.1NG367300 Pavir.1NG137900 Pavir.4KG132800 Pavir.2KG587500 Pavir.6NG246100 Pavir.J250100
Pavir.4KG210800 Pavir.6KG257300 Pavir.9NG064300 Pavir.7NG306200 Pavir.3KG170500 Pavir.1NG225900 Pavir.1NG479000 Pavir.9NG347000 Pavir.8KG344100 Pavir.7KG150400 Pavir.1NG501300 Pavir.4NG082100 Pavir.3KG457000 Pavir.4NG214300 Pavir.9KG508600 Pavir.1NG239300 Pavir.1KG082800 Pavir.4KG189300 Pavir.2KG099600 Pavir.1KG142400 Pavir.4NG222700 Pavir.4KG156300 Pavir.J292300 Pavir.6NG113500 Pavir.2KG038400
Pavir.5NG009800 Pavir.5KG262800 Pavir.3KG439400 Pavir.2NG223700 Pavir.5NG249000 Pavir.4NG259400 Pavir.1KG431100 Pavir.9KG629900 Pavir.9NG533400 Pavir.3NG009400 Pavir.1NG231000 Pavir.1KG436300 Pavir.1KG176300 Pavir.J580200 Pavir.J387400 Pavir.5KG228300 Pavir.2NG506900 Pavir.2KG038300 Pavir.5KG223400 Pavir.3KG249300 Pavir.6KG324700 Pavir.J470300 Pavir.4KG313100 Pavir.J451600 Pavir.8NG121500
Pavir.9KG263200 Pavir.J489800 Pavir.2KG366300 Pavir.1KG288700 Pavir.8KG186500 Pavir.8NG082900 Pavir.1NG532300 Pavir.9KG070000 Pavir.9NG542300 Pavir.4KG076000 Pavir.9NG502500 Pavir.9NG635800 Pavir.7KG242400 Pavir.9NG241300 Pavir.9NG666700 Pavir.7NG052400 Pavir.5NG556000 Pavir.4KG118500 Pavir.2NG471600 Pavir.2NG293300 Pavir.6KG034900 Pavir.5KG441500 Pavir.5NG584800 Pavir.5KG203500 Pavir.1KG063300
Pavir.7KG251900 Pavir.1KG008400 Pavir.3NG090900 Pavir.3KG057900 Pavir.7NG066200 Pavir.6NG364200 Pavir.6NG032800 Pavir.9KG012400 Pavir.5NG576100 Pavir.5KG718500 Pavir.9KG140300 Pavir.9KG382600 Pavir.J392800 Pavir.9KG486500 Pavir.2NG256200 Pavir.5KG755800 Pavir.9NG534100 Pavir.5NG104600 Pavir.7NG111300 Pavir.5NG477000 Pavir.9NG407400 Pavir.1KG451200 Pavir.5KG191800 Pavir.5KG674000 Pavir.3KG024400
Pavir.2KG368400 Pavir.5KG281800 Pavir.3KG302100 Pavir.7NG388100 Pavir.9KG641800 Pavir.J273900 Pavir.2KG194600 Pavir.6KG380800 Pavir.4KG173600 Pavir.4NG011100 Pavir.4KG045700 Pavir.9NG108600 Pavir.6KG157900 Pavir.6KG056200 Pavir.2NG057700 Pavir.2KG399500 Pavir.3NG041300 Pavir.J135100 Pavir.1KG554600 Pavir.7NG315500 Pavir.8KG162300 Pavir.7NG154300 Pavir.4NG104900 Pavir.2NG269300 Pavir.J105400

Regulon: Pavir.9NG788800 targets
